Organism: Zostera marina
Source: MapMan bin assignment (PLAZA 5.0)

Subgroup 1 (1):
Zosma03g22430

Subgroup 2 (1):
Zosma04g25200

Subgroup 3 (1):
Zosma06g27560

MapMan bin: Amino acid metabolism > degradation > arginine > urease accessory protein activities
Identifier: 4.2.1.3
Parent bin: Amino acid metabolism > degradation > arginine
Child terms with annotated genes: Amino acid metabolism > degradation > arginine > urease accessory protein activities > urease accessory protein (ureD) (1); Amino acid metabolism > degradation > arginine > urease accessory protein activities > urease accessory protein (ureF) (1); Amino acid metabolism > degradation > arginine > urease accessory protein activities > urease accessory protein (ureG) (1)
